Glycolysis / Gluconeogenesis - Candidatus Westeberhardia cardiocondylae
KEGG pathway wca00010
Organism: Candidatus Westeberhardia cardiocondylae (Prokaryotes > Bacteria > Enterobacteria > Westeberhardia)
Genes are placed on KEGG's reference pathway by orthology. The organism may not use every step.
Only part of this genome's gene assignments is listed here.
Class: Metabolism > Carbohydrate metabolism

Glycolysis is the process of converting glucose into pyruvate and generating small amounts of ATP (energy) and NADH (reducing power). It is a central pathway that produces important precursor metabolites: six-carbon compounds of glucose-6P and fructose-6P and three-carbon compounds of glycerone-P, glyceraldehyde-3P, glycerate-3P, phosphoenolpyruvate, and pyruvate. Acetyl-CoA, another important precursor metabolite, is produced by oxidative decarboxylation of pyruvate. When the enzyme genes of this pathway are examined in completely sequenced genomes, the reaction steps of three-carbon compounds from glycerone-P to pyruvate form a conserved core module, which is found in almost all organisms and which sometimes contains operon structures in bacterial genomes. Gluconeogenesis is a synthesis pathway of glucose from noncarbohydrate precursors. It is essentially a reversal of glycolysis with minor variations of alternative paths.

Glycolysis (Embden-Meyerhof pathway), glucose => pyruvate (module M00001, complete in this genome)
(1) alpha-D-Glucose => alpha-D-Glucose 6-phosphate. ATP + alpha-D-Glucose <=> ADP + alpha-D-Glucose 6-phosphate (R01786, EC 2.7.1.2). Catalysed by glucokinase: glk (WEOB_018).
(2) alpha-D-Glucose 6-phosphate <=> D-Fructose 6-phosphate (R13199, EC 5.3.1.9). Catalysed by glucose-6-phosphate isomerase: pgi (WEOB_133).
(3) D-Fructose 6-phosphate => D-Fructose 1,6-bisphosphate. ATP + D-Fructose 6-phosphate <=> ADP + D-Fructose 1,6-bisphosphate (R00756, EC 2.7.1.11). Catalysed by 6-phosphofructokinase 1: pfkA (WEOB_146).
(4) D-Fructose 1,6-bisphosphate <=> Glycerone phosphate + D-Glyceraldehyde 3-phosphate (R01068, EC 4.1.2.13). Catalysed by fructose-bisphosphate aldolase, class II: fbaA (WEOB_024).
(5) Glycerone phosphate <=> D-Glyceraldehyde 3-phosphate. D-Glyceraldehyde 3-phosphate <=> Glycerone phosphate (R01015, EC 5.3.1.1). Catalysed by triosephosphate isomerase (TIM): tpiA (WEOB_170).
(6) D-Glyceraldehyde 3-phosphate <=> 3-Phospho-D-glyceroyl phosphate. D-Glyceraldehyde 3-phosphate + Orthophosphate + NAD+ <=> 3-Phospho-D-glyceroyl phosphate + NADH + H+ (R01061, EC 1.2.1.12). Catalysed by glyceraldehyde 3-phosphate dehydrogenase (phosphorylating): gapA (WEOB_263).
(7) 3-Phospho-D-glyceroyl phosphate <=> 3-Phospho-D-glycerate. ATP + 3-Phospho-D-glycerate <=> ADP + 3-Phospho-D-glyceroyl phosphate (R01512, EC 2.7.2.3). Catalysed by phosphoglycerate kinase: pgk (WEOB_025).
(8) 3-Phospho-D-glycerate <=> 2-Phospho-D-glycerate. 2-Phospho-D-glycerate <=> 3-Phospho-D-glycerate (R01518, EC 5.4.2.11). Catalysed by 2,3-bisphosphoglycerate-dependent phosphoglycerate mutase: gpmA (WEOB_257).
(9) 2-Phospho-D-glycerate <=> Phosphoenolpyruvate. 2-Phospho-D-glycerate <=> Phosphoenolpyruvate + H2O (R00658, EC 4.2.1.11). Catalysed by enolase 1/2/3: eno (WEOB_380).
(10) Phosphoenolpyruvate => Pyruvate. ATP + Pyruvate <=> ADP + Phosphoenolpyruvate (R00200, EC 2.7.1.40). Catalysed by pyruvate kinase: pykF (WEOB_277).

Pyruvate oxidation, pyruvate => acetyl-CoA (module M00307, complete in this genome)
(1) Pyruvate + Thiamin diphosphate => 2-(alpha-Hydroxyethyl)thiamine diphosphate. Pyruvate + Thiamin diphosphate <=> 2-(alpha-Hydroxyethyl)thiamine diphosphate + CO2 (R00014, EC 1.2.4.1). Catalysed by pyruvate dehydrogenase E1 component: aceE (WEOB_139).
(2) 2-(alpha-Hydroxyethyl)thiamine diphosphate + Enzyme N6-(lipoyl)lysine <=> [Dihydrolipoyllysine-residue acetyltransferase] S-acetyldihydrolipoyllysine + Thiamin diphosphate (R03270, EC 1.2.4.1). Catalysed by pyruvate dehydrogenase E1 component: aceE.
(3) [Dihydrolipoyllysine-residue acetyltransferase] S-acetyldihydrolipoyllysine <=> Acetyl-CoA + Enzyme N6-(dihydrolipoyl)lysine. Acetyl-CoA + Enzyme N6-(dihydrolipoyl)lysine <=> CoA + [Dihydrolipoyllysine-residue acetyltransferase] S-acetyldihydrolipoyllysine (R02569, EC 2.3.1.12). Catalysed by pyruvate dehydrogenase E2 component (dihydrolipoyllysine-residue acetyltransferase): aceF (WEOB_140).
* Alternative to steps 1-3: Pyruvate => Acetyl-CoA. Pyruvate + CoA + NAD+ <=> Acetyl-CoA + CO2 + NADH + H+ (R00209, EC 1.2.1.104). Catalysed by pyruvate dehydrogenase E1 component: aceE; dihydrolipoyl dehydrogenase: lpd (WEOB_141); pyruvate dehydrogenase E2 component (dihydrolipoyllysine-residue acetyltransferase): aceF.
(4) Enzyme N6-(dihydrolipoyl)lysine <=> Enzyme N6-(lipoyl)lysine. Enzyme N6-(dihydrolipoyl)lysine + NAD+ <=> Enzyme N6-(lipoyl)lysine + NADH + H+ (R07618, EC 1.8.1.4). Catalysed by dihydrolipoyl dehydrogenase: lpd.

Further reactions
* beta-D-Glucose => beta-D-Glucose 6-phosphate. ATP + beta-D-Glucose <=> ADP + beta-D-Glucose 6-phosphate (R01600, EC 2.7.1.2). Catalysed by glucokinase: glk.
* alpha-D-Glucose 6-phosphate <=> beta-D-Glucose 6-phosphate (R02739, EC 5.3.1.9). Catalysed by glucose-6-phosphate isomerase: pgi.
* alpha-D-Glucose 6-phosphate <=> beta-D-Fructose 6-phosphate (R02740, EC 5.3.1.9). Catalysed by glucose-6-phosphate isomerase: pgi.

Modules complete in this genome
* Glycolysis, core module involving three-carbon compounds (M00002)
* Glycolysis (Embden-Meyerhof pathway), glucose => pyruvate (M00001)
* Pyruvate oxidation, pyruvate => acetyl-CoA (M00307)
